# Protein translocation > peroxisome > importomer translocation system > cargo-receptor system

Organism: Brassica oleracea
Source: MapMan bin assignment (PLAZA 5.0)

Protein translocation > peroxisome > importomer translocation system > cargo-receptor system > component Pex5 (3):
BolC2t07653H BolC3t14019H BolC9t57610H

Protein translocation > peroxisome > importomer translocation system > cargo-receptor system > component Pex7 (2):
BolC3t19816H, BolC5t31517H

Identifier: 23.4.1.1
Parent bin: Protein translocation > peroxisome > importomer translocation system
Child terms with annotated genes: Protein translocation > peroxisome > importomer translocation system > cargo-receptor system > component Pex5 (3); Protein translocation > peroxisome > importomer translocation system > cargo-receptor system > component Pex7 (2)
